Pavir.6NG310500 targets
Panicum virgatum, PlantRegMap

Genes with the motif in their promoter (471):
Pavir.1KG007500, Pavir.1KG028400, Pavir.1KG067400, Pavir.1KG097200, Pavir.1KG105800, Pavir.1KG149600, Pavir.1KG174400, Pavir.1KG177400, Pavir.1KG184000, Pavir.1KG197000, Pavir.1KG204100, Pavir.1KG204200, Pavir.1KG209700, Pavir.1KG225900, Pavir.1KG238800, Pavir.1KG268300, Pavir.1KG343600, Pavir.1KG384100, Pavir.1KG386900, Pavir.1KG513700, Pavir.1KG514300, Pavir.1KG525100, Pavir.1KG535100, Pavir.1KG550200, Pavir.1NG027000,
Pavir.1NG027100, Pavir.1NG051900, Pavir.1NG131700, Pavir.1NG157000, Pavir.1NG164000, Pavir.1NG170500, Pavir.1NG183000, Pavir.1NG205100, Pavir.1NG206400, Pavir.1NG214700, Pavir.1NG253500, Pavir.1NG253800, Pavir.1NG269700, Pavir.1NG288600, Pavir.1NG338900, Pavir.1NG355100, Pavir.1NG417900, Pavir.1NG466200, Pavir.2KG063700, Pavir.2KG066800, Pavir.2KG068200, Pavir.2KG126200, Pavir.2KG172400, Pavir.2KG192300, Pavir.2KG192400,
Pavir.2KG193500, Pavir.2KG203800, Pavir.2KG243200, Pavir.2KG277700, Pavir.2KG339400, Pavir.2KG345300, Pavir.2KG373900, Pavir.2KG374000, Pavir.2KG440000, Pavir.2KG443200, Pavir.2KG444200, Pavir.2KG451400, Pavir.2KG454400, Pavir.2KG461100, Pavir.2KG461200, Pavir.2KG465000, Pavir.2KG467200, Pavir.2KG470900, Pavir.2KG478200, Pavir.2KG519400, Pavir.2KG520800, Pavir.2KG523200, Pavir.2KG572800, Pavir.2KG577600, Pavir.2KG582900,
Pavir.2NG021000, Pavir.2NG035100, Pavir.2NG053500, Pavir.2NG077400, Pavir.2NG077800, Pavir.2NG089500, Pavir.2NG098200, Pavir.2NG100600, Pavir.2NG137900, Pavir.2NG163500, Pavir.2NG197400, Pavir.2NG218100, Pavir.2NG239900, Pavir.2NG240000, Pavir.2NG270000, Pavir.2NG281900, Pavir.2NG288300, Pavir.2NG317700, Pavir.2NG329300, Pavir.2NG347600, Pavir.2NG354400, Pavir.2NG355200, Pavir.2NG383200, Pavir.2NG419200, Pavir.2NG433000,
Pavir.2NG442300, Pavir.2NG502300, Pavir.2NG572400, Pavir.2NG577900, Pavir.2NG581500, Pavir.2NG620000, Pavir.2NG635200, Pavir.2NG641000, Pavir.3KG030300, Pavir.3KG084900, Pavir.3KG088100, Pavir.3KG088500, Pavir.3KG091500, Pavir.3KG111000, Pavir.3KG121200, Pavir.3KG139900, Pavir.3KG149000, Pavir.3KG185100, Pavir.3KG215800, Pavir.3KG220100, Pavir.3KG263800, Pavir.3KG267700, Pavir.3KG301100, Pavir.3KG333400, Pavir.3KG386700,
Pavir.3KG408200, Pavir.3KG476700, Pavir.3KG541900, Pavir.3KG566300, Pavir.3KG576300, Pavir.3NG000100, Pavir.3NG005100, Pavir.3NG014500, Pavir.3NG023300, Pavir.3NG023500, Pavir.3NG028300, Pavir.3NG030700, Pavir.3NG031000, Pavir.3NG042800, Pavir.3NG061500, Pavir.3NG073200, Pavir.3NG162400, Pavir.3NG165000, Pavir.3NG197300, Pavir.3NG238600, Pavir.3NG251400, Pavir.3NG252100, Pavir.3NG254700, Pavir.3NG265300, Pavir.3NG267300,
Pavir.3NG275700, Pavir.3NG287500, Pavir.3NG288800, Pavir.4KG014800, Pavir.4KG018100, Pavir.4KG063800, Pavir.4KG067700, Pavir.4KG083700, Pavir.4KG106400, Pavir.4KG143000, Pavir.4KG143200, Pavir.4KG236400, Pavir.4KG266000, Pavir.4KG305900, Pavir.4KG307200, Pavir.4KG311300, Pavir.4KG324500, Pavir.4KG336100, Pavir.4KG349500, Pavir.4KG373000, Pavir.4KG387400, Pavir.4KG401200, Pavir.4KG401300, Pavir.4KG401400, Pavir.4NG015200,
Pavir.4NG017000, Pavir.4NG022000, Pavir.4NG062900, Pavir.4NG076500, Pavir.4NG083400, Pavir.4NG154200, Pavir.4NG160300, Pavir.4NG163500, Pavir.4NG168500, Pavir.4NG183700, Pavir.4NG186900, Pavir.4NG298400, Pavir.4NG302500, Pavir.4NG311800, Pavir.5KG003900, Pavir.5KG008400, Pavir.5KG017900, Pavir.5KG019200, Pavir.5KG112300, Pavir.5KG127500, Pavir.5KG129500, Pavir.5KG191300, Pavir.5KG196100, Pavir.5KG223000, Pavir.5KG238100,
Pavir.5KG266900, Pavir.5KG278000, Pavir.5KG288000, Pavir.5KG306400, Pavir.5KG355200, Pavir.5KG368200, Pavir.5KG400100, Pavir.5KG442200, Pavir.5KG444800, Pavir.5KG489600, Pavir.5KG506500, Pavir.5KG531000, Pavir.5KG537800, Pavir.5KG581100, Pavir.5KG603300, Pavir.5KG626000, Pavir.5KG627100, Pavir.5KG635500, Pavir.5KG647600, Pavir.5KG686100, Pavir.5KG700500, Pavir.5KG700600, Pavir.5KG729100, Pavir.5KG736800, Pavir.5KG745300,
Pavir.5KG746100, Pavir.5KG760100, Pavir.5NG052500, Pavir.5NG056500, Pavir.5NG056600, Pavir.5NG073000, Pavir.5NG082400, Pavir.5NG082500, Pavir.5NG088600, Pavir.5NG106500, Pavir.5NG109000, Pavir.5NG157300, Pavir.5NG161900, Pavir.5NG164400, Pavir.5NG191300, Pavir.5NG192400, Pavir.5NG218300, Pavir.5NG245400, Pavir.5NG281400, Pavir.5NG294100, Pavir.5NG309400, Pavir.5NG325000, Pavir.5NG328700, Pavir.5NG334700, Pavir.5NG362100,
Pavir.5NG439800, Pavir.5NG465700, Pavir.5NG465900, Pavir.5NG467100, Pavir.5NG511000, Pavir.5NG526400, Pavir.5NG532300, Pavir.5NG533400, Pavir.5NG590800, Pavir.5NG615200, Pavir.5NG633700, Pavir.5NG633800, Pavir.5NG641700, Pavir.6KG008900, Pavir.6KG014600, Pavir.6KG027200, Pavir.6KG027400, Pavir.6KG061600, Pavir.6KG080800, Pavir.6KG086600, Pavir.6KG126000, Pavir.6KG145200, Pavir.6KG156800, Pavir.6KG162900, Pavir.6KG180300,
Pavir.6KG192900, Pavir.6KG206500, Pavir.6KG268300, Pavir.6KG278200, Pavir.6KG355000, Pavir.6KG357000, Pavir.6KG372700, Pavir.6KG375500, Pavir.6KG377200, Pavir.6KG381000, Pavir.6KG400100, Pavir.6KG403500, Pavir.6NG005100, Pavir.6NG010800, Pavir.6NG029200, Pavir.6NG072000, Pavir.6NG095200, Pavir.6NG116400, Pavir.6NG171800, Pavir.6NG188300, Pavir.6NG192000, Pavir.6NG219700, Pavir.6NG226800, Pavir.6NG240800, Pavir.6NG261600,
Pavir.6NG266800, Pavir.6NG322500, Pavir.6NG324500, Pavir.6NG329100, Pavir.7KG001500, Pavir.7KG002500, Pavir.7KG028600, Pavir.7KG044600, Pavir.7KG046500, Pavir.7KG053200, Pavir.7KG075800, Pavir.7KG077300, Pavir.7KG082200, Pavir.7KG110100, Pavir.7KG121900, Pavir.7KG131700, Pavir.7KG159400, Pavir.7KG167500, Pavir.7KG205600, Pavir.7KG233900, Pavir.7KG272600, Pavir.7KG325800, Pavir.7KG334000, Pavir.7KG340600, Pavir.7KG349700,
Pavir.7KG373500, Pavir.7KG380400, Pavir.7KG405000, Pavir.7KG433900, Pavir.7NG012100, Pavir.7NG095300, Pavir.7NG116000, Pavir.7NG116200, Pavir.7NG207200, Pavir.7NG226500, Pavir.7NG234600, Pavir.7NG255600, Pavir.7NG267500, Pavir.7NG281300, Pavir.7NG285600, Pavir.7NG318100, Pavir.7NG361600, Pavir.7NG406300, Pavir.8KG018300, Pavir.8KG022800, Pavir.8KG055600, Pavir.8KG055700, Pavir.8KG059200, Pavir.8KG067600, Pavir.8KG125600,
Pavir.8KG129800, Pavir.8KG175100, Pavir.8KG185100, Pavir.8KG209100, Pavir.8KG305100, Pavir.8KG306200, Pavir.8KG310800, Pavir.8KG320800, Pavir.8KG350100, Pavir.8KG350200, Pavir.8KG353100, Pavir.8NG002100, Pavir.8NG010600, Pavir.8NG010700, Pavir.8NG046000, Pavir.8NG063600, Pavir.8NG065500, Pavir.8NG149700, Pavir.8NG175500, Pavir.8NG176100, Pavir.8NG198000, Pavir.8NG206400, Pavir.8NG207300, Pavir.8NG209600, Pavir.8NG241900,
Pavir.8NG270500, Pavir.8NG330300, Pavir.8NG345700, Pavir.8NG351400, Pavir.9KG018500, Pavir.9KG018600, Pavir.9KG073600, Pavir.9KG109500, Pavir.9KG116700, Pavir.9KG195000, Pavir.9KG255600, Pavir.9KG260900, Pavir.9KG288400, Pavir.9KG378700, Pavir.9KG384400, Pavir.9KG403600, Pavir.9KG427000, Pavir.9KG435200, Pavir.9KG446000, Pavir.9KG477700, Pavir.9KG480900, Pavir.9KG489500, Pavir.9KG491300, Pavir.9KG530600, Pavir.9KG563300,
Pavir.9KG578600, Pavir.9KG587900, Pavir.9KG591700, Pavir.9KG598600, Pavir.9KG601300, Pavir.9KG612000, Pavir.9KG616000, Pavir.9KG622300, Pavir.9KG634100, Pavir.9NG000700, Pavir.9NG006800, Pavir.9NG034800, Pavir.9NG106200, Pavir.9NG118900, Pavir.9NG178200, Pavir.9NG206300, Pavir.9NG208800, Pavir.9NG213300, Pavir.9NG260100, Pavir.9NG269600, Pavir.9NG286400, Pavir.9NG322700, Pavir.9NG353800, Pavir.9NG383400, Pavir.9NG437600,
Pavir.9NG472100, Pavir.9NG498600, Pavir.9NG499900, Pavir.9NG546700, Pavir.9NG567200, Pavir.9NG622200, Pavir.9NG622300, Pavir.9NG634000, Pavir.9NG636400, Pavir.9NG644900, Pavir.9NG647600, Pavir.9NG651600, Pavir.9NG657600, Pavir.9NG734000, Pavir.9NG737100, Pavir.9NG739000, Pavir.9NG739800, Pavir.9NG741700, Pavir.9NG744200, Pavir.9NG744900, Pavir.9NG745600, Pavir.9NG779600, Pavir.9NG781500, Pavir.9NG785900, Pavir.9NG830800,
Pavir.J029100, Pavir.J107000, Pavir.J115600, Pavir.J168700, Pavir.J227400, Pavir.J229100, Pavir.J254300, Pavir.J261900, Pavir.J381000, Pavir.J386400, Pavir.J387000, Pavir.J387100, Pavir.J390000, Pavir.J406600, Pavir.J487000, Pavir.J575300, Pavir.J667600, Pavir.J689300, Pavir.J705800, Pavir.J716000, Pavir.J788600
